Siroheme biosynthesis in Candidatus Nitrosocaldus cavascurensis

Class: Porphyrin-containing compound metabolism. Proteins placed by automatic annotation (unreviewed entries).

Sub-pathway: sirohydrochlorin from precorrin-2
Step 1 of 1: precorrin-2 dehydrogenase (EC 1.3.1.76). Genes: NCAV_0217 (A0A2K5AP44)
  precorrin-2 + NAD(+) = sirohydrochlorin + NADH + 2 H(+) [RHEA:15613]
